Organism: Megasphaera micronuciformis F0359. Proteins placed by automatic annotation (unreviewed entries).

Sub-pathway: S-adenosyl-L-methionine from L-methionine
Step 1 of 1: methionine adenosyltransferase (EC 2.5.1.6). Genes: metK (HMPREF9429_01378, E2ZD41)
  L-methionine + ATP + H2O = S-adenosyl-L-methionine + phosphate + diphosphate [RHEA:21080]

Pathway: S-adenosyl-L-methionine biosynthesis (amino-acid biosynthesis) in Megasphaera micronuciformis F0359.
